L-phenylalanine biosynthesis in Egicoccus halophilus

Class: Amino-acid biosynthesis. Proteins placed by automatic annotation (unreviewed entries).

Sub-pathway: phenylpyruvate from prephenate
Step 1 of 1: prephenate dehydratase (EC 4.2.1.51). Genes: pheA (GCM10011354_04040, A0A8J3ACA4)
  prephenate + H(+) = 3-phenylpyruvate + CO2 + H2O [RHEA:21648]
